Organism: Kingella oralis ATCC 51147. Proteins placed by automatic annotation (unreviewed entries).

Sub-pathway: L-cysteine from L-serine
Step 1 of 2: serine O-acetyltransferase (EC 2.3.1.30). Genes: cysE (GCWU000324_01651, C4GKZ5)
  L-serine + acetyl-CoA = O-acetyl-L-serine + CoA [RHEA:24560]
Step 2 of 2: cysteine synthase (EC 2.5.1.47). Genes: cysK (GCWU000324_00241, C4GHA9)
  O-acetyl-L-serine + hydrogen sulfide = L-cysteine + acetate [RHEA:14829]

Pathway: L-cysteine biosynthesis (amino-acid biosynthesis) in Kingella oralis ATCC 51147.
